L-histidine degradation into L-glutamate in Microbacterium oxydans

Class: Amino-acid degradation. Proteins placed by automatic annotation (unreviewed entries).

Sub-pathway: N-formimidoyl-L-glutamate from L-histidine
Step 1 of 3: histidine ammonia-lyase (EC 4.3.1.3). Genes: hutH (RS83_00008, A0A0F0LMB2)
  L-histidine = trans-urocanate + NH4(+) [RHEA:21232]
Step 2 of 3: urocanate hydratase (EC 4.2.1.49). Genes: hutU (RS83_00007, A0A0F0LS83)
  4-imidazolone-5-propanoate = trans-urocanate + H2O [RHEA:13101]
Step 3 of 3: imidazolonepropionase (EC 3.5.2.7). Genes: hutI_1 (RS83_00904, A0A0F0LBK6)
  4-imidazolone-5-propanoate + H2O = N-formimidoyl-L-glutamate [RHEA:23660]
